Organism: Homo sapiens
Modification: phosphorylation
Evidence: text mining, prediction, high-throughput screens or automatic expansion of pathway diagrams; not curated as such by hand; the effect may be indirect

Proteins and sites reported downstream:
1. SMC3: Ser1083 [REACH; PMID 22743550]
2. [this protein]: Ser25 [REACH; PMID 21680038]

Upstream protein: TP53BP1
Protein name: TP53-binding protein 1